Organism: Metabacillus litoralis. Proteins placed by automatic annotation (unreviewed entries).

Sub-pathway: sn-glycerol 3-phosphate from glycerol
Step 1 of 1: glycerol kinase (EC 2.7.1.30). Genes: glpK (A6K24_22080, A0A179SXW6), glpK (FS935_21655, A0A5C6VF24), glpK (FS935_08855, A0A5C6W0Y9)
  glycerol + ATP = sn-glycerol 3-phosphate + ADP + H(+) [RHEA:21644]

Sub-pathway: glycerone phosphate from sn-glycerol 3-phosphate (anaerobic route)
Step 1 of 1: glycerol-3-phosphate dehydrogenase (EC 1.1.5.3). Genes: A6K24_22075 (A0A179T0Z3), FS935_09400 (A0A5C6W193)
  a quinone + sn-glycerol 3-phosphate = dihydroxyacetone phosphate + a quinol [RHEA:18977]

Pathway: glycerol degradation via glycerol kinase pathway (polyol metabolism) in Metabacillus litoralis.
